Protoheme biosynthesis in Dictyostelium purpureum

Class: Porphyrin-containing compound metabolism. Proteins placed by automatic annotation (unreviewed entries).

Sub-pathway: protoheme from protoporphyrin-IX
Step 1 of 1: protoporphyrin ferrochelatase (EC 4.98.1.1). Genes: DICPUDRAFT_46429 (F0ZES6)
  heme b + 2 H(+) = protoporphyrin IX + Fe(2+) [RHEA:22584]
